Protoporphyrin-IX biosynthesis in Oleiagrimonas citrea

Class: Porphyrin-containing compound metabolism. Proteins placed by automatic annotation (unreviewed entries).

Sub-pathway: 5-aminolevulinate from L-glutamyl-tRNA(Glu)
Step 1 of 2: glutamyl-tRNA reductase (EC 1.2.1.70). Genes: hemA (HF690_12330, A0A846ZQD6)
  (S)-4-amino-5-oxopentanoate + tRNA(Glu) + NADP(+) = L-glutamyl-tRNA(Glu) + NADPH + H(+) [RHEA:12344]
Step 2 of 2: glutamate-1-semialdehyde 2,1-aminomutase (EC 5.4.3.8). Genes: hemL (HF690_13560, A0A846ZR38)
  (S)-4-amino-5-oxopentanoate = 5-aminolevulinate [RHEA:14265]

Sub-pathway: coproporphyrinogen-III from 5-aminolevulinate
Step 1 of 4: porphobilinogen synthase (EC 4.2.1.24). Genes: hemB (HF690_13225, A0A846ZPS9)
  2 5-aminolevulinate = porphobilinogen + 2 H2O + H(+) [RHEA:24064]
Step 2 of 4: hydroxymethylbilane synthase (EC 2.5.1.61). Genes: hemC (HF690_13140, A0A846ZNN3)
  4 porphobilinogen + H2O = hydroxymethylbilane + 4 NH4(+) [RHEA:13185]
Step 3 of 4: uroporphyrinogen-III synthase (EC 4.2.1.75). Genes: HF690_06155 (A0A846ZM66)
  hydroxymethylbilane = uroporphyrinogen III + H2O [RHEA:18965]
Step 4 of 4: uroporphyrinogen decarboxylase (EC 4.1.1.37). Genes: hemE (HF690_04165, A0A846ZKA2)
  uroporphyrinogen III + 4 H(+) = coproporphyrinogen III + 4 CO2 [RHEA:19865]

Sub-pathway: protoporphyrinogen-IX from coproporphyrinogen-III (AdoMet route)
Step 1 of 1: coproporphyrinogen dehydrogenase (EC 1.3.98.3). Genes: hemN (HF690_05050, A0A846ZJF4)
  coproporphyrinogen III + 2 S-adenosyl-L-methionine = protoporphyrinogen IX + 2 5'-deoxyadenosine + 2 L-methionine + 2 CO2 [RHEA:15425]

Sub-pathway: protoporphyrinogen-IX from coproporphyrinogen-III (O2 route)
Step 1 of 1: coproporphyrinogen oxidase (EC 1.3.3.3). Genes: hemF (HF690_13745, A0A846ZPT0)
  coproporphyrinogen III + O2 + 2 H(+) = protoporphyrinogen IX + 2 CO2 + 2 H2O [RHEA:18257]

Sub-pathway: protoporphyrin-IX from protoporphyrinogen-IX
Step 1 of 1. Genes: HF690_12840 (A0A846ZP81)
  protoporphyrinogen IX + 3 A = protoporphyrin IX + 3 AH2 [RHEA:62000]
